Dimethylallyl diphosphate biosynthesis in Pilimelia anulata

Class: Isoprenoid biosynthesis. Proteins placed by automatic annotation (unreviewed entries).

Sub-pathway: dimethylallyl diphosphate from (2E)-4-hydroxy-3-methylbutenyl diphosphate
Step 1 of 1: 4-hydroxy-3-methylbut-2-enyl diphosphate reductase (EC 1.17.7.4). Genes: ispH (GCM10010123_32860, A0A8J3FB75)
  isopentenyl diphosphate + 2 oxidized [2Fe-2S]-[ferredoxin] + H2O = (2E)-4-hydroxy-3-methylbut-2-enyl diphosphate + 2 reduced [2Fe-2S]-[ferredoxin] + 2 H(+) [RHEA:24488]
  dimethylallyl diphosphate + 2 oxidized [2Fe-2S]-[ferredoxin] + H2O = (2E)-4-hydroxy-3-methylbut-2-enyl diphosphate + 2 reduced [2Fe-2S]-[ferredoxin] + 2 H(+) [RHEA:24825]

Sub-pathway: dimethylallyl diphosphate from isopentenyl diphosphate
Step 1 of 1: isopentenyl-diphosphate Delta-isomerase (EC 5.3.3.2). Genes: idi (GCM10010123_24790, A0A8J3FD01)
  isopentenyl diphosphate = dimethylallyl diphosphate [RHEA:23284]
